Butanoate metabolism - Corynebacterium stationis
KEGG pathway csta00650
Organism: Corynebacterium stationis (Prokaryotes > Bacteria > Actinomycetota > Corynebacterium)
Projected from a reference pathway through KEGG orthologs, so not all of it need apply to this organism.
Class: Metabolism > Carbohydrate metabolism

[GABA (gamma-Aminobutyrate) shunt (module M00027, partly present)]
1) L-Glutamate => 4-Aminobutanoate. Reaction R00261. No gene is listed for this step.
2) 4-Aminobutanoate <=> Succinate semialdehyde. 4-Aminobutanoate + 2-Oxoglutarate <=> Succinate semialdehyde + L-Glutamate (R01648, EC 2.6.1.19). Catalysed by 4-aminobutyrate aminotransferase / (S)-3-amino-2-methylpropionate transaminase / 5-aminovalerate transaminase: CSTAT_03615.
3) Succinate semialdehyde => Succinate. Succinate semialdehyde + NAD+ + H2O <=> Succinate + NADH + H+ (R00713, EC 1.2.1.16). Catalysed by succinate-semialdehyde dehydrogenase / glutarate-semialdehyde dehydrogenase: CSTAT_03730, CSTAT_10120, CSTAT_10150. Alternatively: Succinate semialdehyde + NADP+ + H2O <=> Succinate + NADPH + H+ (R00714, EC 1.2.1.16, 1.2.1.79). Catalysed by succinate-semialdehyde dehydrogenase / glutarate-semialdehyde dehydrogenase: CSTAT_03730, CSTAT_10120, CSTAT_10150.

[Further reactions]
* Acetyl-CoA <=> Acetoacetyl-CoA. 2 Acetyl-CoA <=> CoA + Acetoacetyl-CoA (R00238, EC 2.3.1.9). Catalysed by acetyl-CoA C-acetyltransferase: CSTAT_12735.
* Acetoacetate <=> Acetoacetyl-CoA. Succinyl-CoA + Acetoacetate <=> Succinate + Acetoacetyl-CoA (R00410, EC 2.8.3.5). Catalysed by 3-oxoacid CoA-transferase subunit A: CSTAT_12725; 3-oxoacid CoA-transferase subunit B: CSTAT_12720.
* Succinate <=> Fumarate. Quinone + Succinate <=> Hydroquinone + Fumarate (R02164, EC 1.3.5.1). Catalysed by succinate dehydrogenase flavoprotein subunit: sdhA (CSTAT_01815); succinate dehydrogenase iron-sulfur subunit: CSTAT_01820; succinate dehydrogenase cytochrome b subunit: CSTAT_01810.
* (R)-Malate <=> Pyruvate. (R)-Malate + NAD+ <=> Pyruvate + CO2 + NADH + H+ (R00215, EC 1.1.1.83). Catalysed by tartrate dehydrogenase/decarboxylase / D-malate dehydrogenase: CSTAT_00860.
* Pyruvate => (S)-2-Acetolactate. (S)-2-Acetolactate + CO2 <=> 2 Pyruvate (R00226, EC 2.2.1.6). Catalysed by acetolactate synthase I/II/III large subunit: CSTAT_03585, CSTAT_03625, CSTAT_07665, CSTAT_11150; acetolactate synthase I/III small subunit: CSTAT_07660.
* Crotonoyl-CoA <=> (S)-3-Hydroxybutanoyl-CoA. (S)-3-Hydroxybutanoyl-CoA <=> Crotonoyl-CoA + H2O (R03026, EC 4.2.1.150, 4.2.1.17). Catalysed by enoyl-CoA hydratase: CSTAT_03705; short-chain-enoyl-CoA hydratase: CSTAT_12675.
* (S)-3-Hydroxybutanoyl-CoA <=> Acetoacetyl-CoA. (S)-3-Hydroxybutanoyl-CoA + NADP+ <=> Acetoacetyl-CoA + NADPH + H+ (R01976, EC 1.1.1.157). Catalysed by 3-hydroxybutyryl-CoA dehydrogenase: CSTAT_12680.
* Succinyl-CoA <=> Succinate. Succinyl-CoA + Acetate <=> Acetyl-CoA + Succinate (R10343, EC 2.8.3.18). Catalysed by succinyl-CoA:acetate CoA-transferase: CSTAT_11040.

[Compounds on the reference map, across all species]
Pyruvate; Acetyl-CoA; L-Glutamate; 2-Oxoglutarate; Succinate; Succinyl-CoA; Fumarate; Methanol; Butanoyl-CoA; Acetoacetate; Acetone; Succinate semialdehyde; Butanoic acid; Acetoacetyl-CoA; 4-Aminobutanoate; (S)-3-Hydroxy-3-methylglutaryl-CoA; (R)-Malate; Diacetyl; (R)-Acetoin; Crotonoyl-CoA; 4-Hydroxybutanoic acid; (R)-3-Hydroxybutanoate; (S)-3-Hydroxybutanoyl-CoA; Maleic acid; Butanal; (S)-Acetoin; Propan-2-ol; Vinylacetyl-CoA; Glutaconyl-1-CoA; Butanoylphosphate; 2-Hydroxyglutarate; (R,R)-Butane-2,3-diol; (S,S)-Butane-2,3-diol; 2-Hydroxyglutaryl-CoA; (R)-3-Hydroxybutanoyl-CoA; (R)-3-((R)-3-Hydroxybutanoyloxy)butanoate; (S)-2-Acetolactate; 1-Butanol; Poly-beta-hydroxybutyrate; 3-Butynoate; 3-Butyn-1-al; 3-Butyn-1-ol; 4-Hydroxybutyryl-CoA; Methyl acetate; meso-2,3-Butanediol; Propane; Butane

[Related pathways]
* Glycolysis / Gluconeogenesis; Citrate cycle (TCA cycle); Alanine, aspartate and glutamate metabolism; Arginine and proline metabolism; Pyruvate metabolism; Vitamin B6 metabolism
